Organism: Citrus clementina
Source: MapMan bin assignment (PLAZA 5.0)

Genes assigned to this bin (1):
- LOC18056052 (Down syndrome critical region protein 3 homolog)

MapMan bin: Vesicle trafficking > endocytic trafficking > Retromer-mediated protein recycling > Retromer complex > component VPS26c
Identifier: 22.4.2.1.4
Parent bin: Vesicle trafficking > endocytic trafficking > Retromer-mediated protein recycling > Retromer complex
